IGHV3-20: predicted functional interactions
Reactome functional interaction network. Organism: Homo sapiens.

IGHV3-20 has a predicted functional interaction (classifier score) with CD79A (0.94), IGHA1 (0.99), IGHA2 (0.96), IGHG1 (0.98), IGHG2 (0.99), IGHG3 (0.96), IGHG4 (0.93), IGHJ1 (0.88), IGHM (0.94), IGHV1-18 (1.00), IGHV1-2 (1.00), IGHV1-24 (0.99), IGHV1-3 (0.92), IGHV1-45 (0.95), IGHV1-46 (1.00), IGHV1-58 (0.96), IGHV1-69 (0.99), IGHV1-69D (0.99), IGHV2-26 (0.99), IGHV2-5 (1.00), IGHV2-70 (0.97), IGHV3-11 (1.00), IGHV3-13 (0.99), IGHV3-15 (1.00), IGHV3-21 (1.00), IGHV3-23 (1.00), IGHV3-30 (1.00), IGHV3-33 (1.00), IGHV3-43 (0.99), IGHV3-48 (1.00), IGHV3-49 (1.00), IGHV3-53 (0.99), IGHV3-64 (0.97), IGHV3-66 (0.99), IGHV3-7 (0.98), IGHV3-72 (0.98), IGHV3-73 (0.98), IGHV3-74 (0.99), IGHV4-28 (1.00), IGHV4-31 (0.99), IGHV4-34 (1.00), IGHV4-39 (1.00), IGHV4-4 (0.95), IGHV4-59 (1.00), IGHV4-61 (0.99), IGHV5-51 (1.00), IGHV6-1 (0.97), IGKC (0.99), IGKV1-12 (0.98), IGKV1-13 (0.93), IGKV1-16 (1.00), IGKV1-17 (0.99), IGKV1-27 (1.00), IGKV1-33 (0.99), IGKV1-39 (1.00), IGKV1-5 (1.00), IGKV1-6 (1.00), IGKV1-8 (1.00), IGKV1-9 (1.00), IGKV1D-12 (0.97), IGKV1D-13 (0.92), IGKV1D-16 (0.97), IGKV1D-17 (0.91), IGKV1D-33 (0.96), IGKV1D-39 (0.99), IGKV1D-43 (0.94), IGKV1D-8 (0.98), IGKV2-24 (0.99), IGKV2-28 (0.98), IGKV2-30 (0.99), IGKV2D-28 (0.92), IGKV2D-29 (0.94), IGKV2D-30 (0.88), IGKV2D-40 (0.93), IGKV3-11 (1.00), IGKV3-15 (1.00), IGKV3-20 (0.99), IGKV3D-11 (1.00), IGKV3D-15 (1.00), IGKV3D-20 (1.00), IGKV3D-7 (0.89), IGKV4-1 (1.00), IGKV5-2 (0.96), IGKV6-21 (0.96), IGKV6D-21 (0.90), IGLC1 (0.91), IGLC2 (1.00), IGLC3 (0.98), IGLC6 (0.96), IGLC7 (0.91), IGLL5 (0.97), IGLV1-36 (0.98), IGLV1-40 (1.00), IGLV1-44 (1.00), IGLV1-47 (1.00), IGLV1-51 (0.99), IGLV2-11 (1.00), IGLV2-14 (1.00), IGLV2-18 (0.96), IGLV2-23 (1.00), IGLV2-8 (0.99), IGLV3-1 (1.00), IGLV3-10 (0.96), IGLV3-12 (0.94), IGLV3-16 (0.97), IGLV3-19 (1.00), IGLV3-21 (1.00), IGLV3-25 (1.00), IGLV3-27 (0.96), IGLV3-9 (0.96), IGLV4-60 (0.90), IGLV4-69 (1.00), IGLV5-45 (0.94), IGLV6-57 (1.00), IGLV7-43 (0.99), IGLV7-46 (0.98), IGLV8-61 (0.91), IGLV9-49 (0.93), JCHAIN (0.94), LAX1 (0.89).